Alpha-ribazole biosynthesis in Desulfomicrobium apsheronum

Class: Nucleoside biosynthesis. Proteins placed by automatic annotation (unreviewed entries).

Sub-pathway: alpha-ribazole from 5,6-dimethylbenzimidazole
Step 1 of 2: nicotinate-nucleotide--dimethylbenzimidazole phosphoribosyltransferase (EC 2.4.2.21). Genes: cobT (SAMN04488082_12121, A0A1I3YTM0)
  5,6-dimethylbenzimidazole + nicotinate beta-D-ribonucleotide = alpha-ribazole 5'-phosphate + nicotinate + H(+) [RHEA:11196]
